# Nucleotide metabolism > pyrimidines > phosphotransfers > uridylate kinase

Organism: Aquilegia oxysepala
Source: MapMan bin assignment (PLAZA 5.0)

Genes assigned to this bin (2):
- Aqoxy3G02530
- Aqoxy7G00690

Identifier: 6.2.3.1
Parent bin: Nucleotide metabolism > pyrimidines > phosphotransfers
